Novobiocin biosynthesis - Desulfobulbus oligotrophicus
KEGG pathway dog00401
Organism: Desulfobulbus oligotrophicus (Prokaryotes > Bacteria > Thermodesulfobacteriota > Desulfobulbus)
The steps and any description are KEGG's general ones. This genome's genes are matched to them by orthology.
Class: Metabolism > Biosynthesis of other secondary metabolites

Reactions
L-Tyrosine <=> 3-(4-Hydroxyphenyl)pyruvate. L-Tyrosine + 2-Oxoglutarate <=> 3-(4-Hydroxyphenyl)pyruvate + L-Glutamate (R00734, EC 2.6.1.1, 2.6.1.9). Catalysed by aspartate aminotransferase: HP555_07885; histidinol-phosphate aminotransferase: HP555_04080; aspartate aminotransferase: HP555_13595.
